MapMan bin: Chromatin organisation > post-translational histone modification > histone acetylation
Species: Chlamydomonas reinhardtii
Database: MapMan bin assignment (PLAZA 5.0)
Identifier: 12.3.1
Parent bin: Chromatin organisation > post-translational histone modification
Child terms with annotated genes: Chromatin organisation > post-translational histone modification > histone acetylation > NuA4 histone acetyltransferase complex (13); Chromatin organisation > post-translational histone modification > histone acetylation > histone acetyltransferase (HAC/HPCAT) (1)

Chromatin organisation > post-translational histone modification > histone acetylation > NuA4 histone acetyltransferase complex (13):
CHLRE_03g143907v5 CHLRE_03g144907v5 CHLRE_10g442700v5 CHLRE_13g587150v5 CHLRE_07g328450v5 CHLRE_06g284050v5 CHLRE_09g414050v5 CHLRE_07g357650v5 CHLRE_16g692400v5 CHLRE_01g041583v5 CHLRE_16g668200v5 CHLRE_06g291200v5 CHLRE_03g196400v5

Chromatin organisation > post-translational histone modification > histone acetylation > histone acetyltransferase (HAC/HPCAT) (1):
CHLRE_03g189650v5
